Organism: Citrus clementina
Source: MapMan bin assignment (PLAZA 5.0)

Genes assigned to this bin (1):
- LOC18044172 (T-complex protein 1 subunit epsilon)

MapMan bin: Cytoskeleton organisation > actin and tubulin folding > CCT chaperonin folding complex > subunit epsilon (CCT5)
Identifier: 20.3.1.5
Parent bin: Cytoskeleton organisation > actin and tubulin folding > CCT chaperonin folding complex
